Organism: Cyanistes caeruleus. Proteins placed by automatic annotation (unreviewed entries).

Sub-pathway: UDP-alpha-D-glucuronate from UDP-alpha-D-glucose
Step 1 of 1: UDP-glucose 6-dehydrogenase (EC 1.1.1.22). Genes: UGDH (A0A8C0TY45)
  UDP-alpha-D-glucose + 2 NAD(+) + H2O = UDP-alpha-D-glucuronate + 2 NADH + 3 H(+) [RHEA:23596]

Pathway: UDP-alpha-D-glucuronate biosynthesis (nucleotide-sugar biosynthesis) in Cyanistes caeruleus.
